L-cysteine biosynthesis in Peribacillus simplex

Class: Amino-acid biosynthesis. Proteins placed by automatic annotation (unreviewed entries).

Sub-pathway: L-cysteine from L-serine
Step 1 of 2: serine O-acetyltransferase (EC 2.3.1.30). Genes: AS888_13730 (A0A120GQM3)
  L-serine + acetyl-CoA = O-acetyl-L-serine + CoA [RHEA:24560]
Step 2 of 2: cysteine synthase (EC 2.5.1.47). Genes: AS888_10085 (A0A109MTC8), AS888_23465 (A0A109MW77)
  O-acetyl-L-serine + hydrogen sulfide = L-cysteine + acetate [RHEA:14829]
